UDP-α-D-galactose biosynthesis

Organism: Spirodela polyrhiza
Source: SpirodelaCyc enzyme list, placed on PMN pathways by enzyme name (computationally predicted pathway/genome database)

Steps:
1. UDP-α-D-glucose <=> UDP-α-D-galactose (EC 5.1.3.2; UDPGLUCEPIM-RXN)
   enzyme: UDP-glucose 4-epimerase, encoded by SPIPO0G0072300, SPIPO18G0016400, SPIPO6G0027800, SPIPO6G0016800

Genes (4): SPIPO0G0072300, SPIPO18G0016400, SPIPO6G0027800, SPIPO6G0016800

Identifier: PWY-7344
Synonyms: UDP-D-galactose biosynthesis
Pathway class: UDP-sugar Biosynthesis
Linked pathways: UDP-α-D-glucose -> UDP-α-D-glucose biosynthesis I
Evidence in the reference record: experimental

Summary (from the reference record of this pathway):
UDP-α-D-galactose is the activated form of D-galactopyranose. While it is often produced as an intermediate of galactose catabolism (see D-galactose degradation I (Leloir pathway)), this nucleotide sugar is also involved in the production of many types of polysaccharides, glycans, and glycoconjugates in both prokaryotes and eukaryotes. In prokaryotes, UDP-α-D-galactose is a common precursor for O-antigens and S-layer polysaccharides (see superpathway of UDP-glucose-derived O-antigen building blocks biosynthesis), protein glycosylation (see for example protein O-glycosylation (bacterial)) and cell wall polymers (see mycolyl-arabinogalactan-peptidoglycan complex biosynthesis). A few examples for eukaryotic polysaccharides whose biosynthesis requires UDP-α-D-galactose include xyloglucans (xyloglucan biosynthesis), glycolipids (galactolipid biosynthesis I), glycosaminoglycans (glycosaminoglycan-protein linkage region biosynthesis), glycoalkaloids (α-solanine/α-chaconine biosynthesis), fagopyritols (A series fagopyritols biosynthesis) and saponins (soybean saponin I biosynthesis).
